One subsystem of AGORA2 Desulfovibrio desulfuricans subsp desulfuricans DSM 642, a genome-scale metabolic model of Desulfovibrio desulfuricans subsp desulfuricans DSM 642, version 2.01: 6 reactions and 8 genes.

- 5-oxoprolinate + ATP + 2 H2O → ADP + L-glutamate + H+ + phosphate in the cytosol. 5-Oxoproline Amidohydrolase (ATP-Hydrolysing) (Ir) (EC 3.5.2.9), encoded by g.207114.CDS.1096 or g.207114.CDS.505 or g.207114.CDS.303.
- L-3-Cyanoalanine + L-glutamate + H+ ⇌ gamma-Glutamyl-beta-cyanoalanine + H2O in the cytosol. (5-Glutamyl)-peptide:amino-acid 5-glutamyltransferase (EC 2.3.2.2), encoded by g.207114.CDS.2444 or g.207114.CDS.150.
- L-3-Cyanoalanine + L-glutamate + 2 H+ → gamma-Glutamyl-3-aminopropiononitrile + CO2 + H2O in the cytosol. (5-Glutamyl)-peptide:amino-acid 5-glutamyltransferase (EC 2.3.2.2), encoded by g.207114.CDS.150 or g.207114.CDS.2444.
- L-cysteinylglycine + L-glutamate → Reduced glutathione + H2O in the cytosol. Gamma-glutamyltransferase (EC 2.3.2.2), encoded by g.207114.CDS.2444 or g.207114.CDS.150.
- Reduced glutathione + H2O → L-cysteinylglycine + L-glutamate in the cytosol. glutathione hydralase (periplasmic), no gene assigned.
- L-cysteinylglycine + H2O → L-cysteine + Glycine in the cytosol. Alanyl Aminopeptidase (Cys-Gly) (EC 3.4.11.1, 3.4.11.2, 3.4.11.23, 3.4.13.-, 3.4.13.18), encoded by g.207114.CDS.963 or g.207114.CDS.2331 or g.207114.CDS.1208.

Genes: g.207114.CDS.2444, g.207114.CDS.150, g.207114.CDS.963, g.207114.CDS.2331, g.207114.CDS.1208, g.207114.CDS.1096, g.207114.CDS.505, g.207114.CDS.303

Subsystem: Glutathione metabolism